MapMan bin: Cellular respiration > oxidative phosphorylation > NADH dehydrogenase complex > non-core modules > beta subcomplex
Species: Elaeis guineensis
Database: MapMan bin assignment (PLAZA 5.0)
Identifier: 2.4.1.4.2
Parent bin: Cellular respiration > oxidative phosphorylation > NADH dehydrogenase complex > non-core modules
Child terms with annotated genes: Cellular respiration > oxidative phosphorylation > NADH dehydrogenase complex > non-core modules > beta subcomplex > component NDUFB1 (3); Cellular respiration > oxidative phosphorylation > NADH dehydrogenase complex > non-core modules > beta subcomplex > component NDUFB2 (2); Cellular respiration > oxidative phosphorylation > NADH dehydrogenase complex > non-core modules > beta subcomplex > component NDUFB3 (1); Cellular respiration > oxidative phosphorylation > NADH dehydrogenase complex > non-core modules > beta subcomplex > component NDUFB7 (2); Cellular respiration > oxidative phosphorylation > NADH dehydrogenase complex > non-core modules > beta subcomplex > component NDUFB8 (1); Cellular respiration > oxidative phosphorylation > NADH dehydrogenase complex > non-core modules > beta subcomplex > component NDUFB9 (1); Cellular respiration > oxidative phosphorylation > NADH dehydrogenase complex > non-core modules > beta subcomplex > component NDUFB10 (2); Cellular respiration > oxidative phosphorylation > NADH dehydrogenase complex > non-core modules > beta subcomplex > component NDUFB11 (2)

Cellular respiration > oxidative phosphorylation > NADH dehydrogenase complex > non-core modules > beta subcomplex > component NDUFB1 (3):
- p5.00_sc00001_p0620
- p5.00_sc00004_p0392
- p5.00_sc00058_p0100

Cellular respiration > oxidative phosphorylation > NADH dehydrogenase complex > non-core modules > beta subcomplex > component NDUFB2 (2):
- p5.00_sc00013_p0225
- p5.00_sc00014_p0147

Cellular respiration > oxidative phosphorylation > NADH dehydrogenase complex > non-core modules > beta subcomplex > component NDUFB3 (1):
p5.00_sc00034_p0080

Cellular respiration > oxidative phosphorylation > NADH dehydrogenase complex > non-core modules > beta subcomplex > component NDUFB7 (2):
p5.00_sc00230_p0006, p5.00_sc00640_p0001

Cellular respiration > oxidative phosphorylation > NADH dehydrogenase complex > non-core modules > beta subcomplex > component NDUFB8 (1):
p5.00_sc00023_p0024

Cellular respiration > oxidative phosphorylation > NADH dehydrogenase complex > non-core modules > beta subcomplex > component NDUFB9 (1):
- p5.00_sc00256_p0003

Cellular respiration > oxidative phosphorylation > NADH dehydrogenase complex > non-core modules > beta subcomplex > component NDUFB10 (2):
p5.00_sc00002_p0071, p5.00_sc00696_p0013

Cellular respiration > oxidative phosphorylation > NADH dehydrogenase complex > non-core modules > beta subcomplex > component NDUFB11 (2):
- p5.00_sc00037_p0157
- p5.00_sc00055_p0007
